# Hypertrophic cardiomyopathy - Pongo pygmaeus (Bornean orangutan)
KEGG pathway ppyg05410
Organism: Pongo pygmaeus (Bornean orangutan) (Eukaryotes > Animals > Mammals > Primates)
Derived from the reference map by orthology, which does not show that the pathway is active here.
Class: Human Diseases > Cardiovascular disease

## Interactions and regulation (reference wiring, genes placed by orthology)
- Key: -> activation, -| inhibition, => induced expression, =| repressed expression, --- binding, -+- dissociation, ..> indirect effect, -/- lost interaction, ... state change.
- LAMA1/LAMA2 --- DAG1
- DAG1 --- DAG1
- DAG1 --- DMD
- DMD --- ACTG1/ACTB/129006835 [ACTB_G1]
- ITGB1 group (ITGB1, ITGB3, ITGB4, ITGB5, ITGB6, ITGB7, ITGB8) --- ACTG1/ACTB/129006835 [ACTB_G1]
- SSPN --- the complex of SGCD + SGCG/SGCZ + SGCB/129042450 [SGCB] + SGCA/SGCE
- DTNA --- the complex of SNTA1/SNTB2/SNTB1 + NOS1 + DMD
- CAV3 --- NOS1
- TNNC1 --- TNNI3; TNNT2
- TNNT2 --- TNNI3; TPM1 group (TPM1, TPM2, TPM3, TPM4, 129031409 [TPM3])
- TNNI3 --- 129014248 [ACTC1]
- 129014248 [ACTC1] --- TPM1 group; MYH6/129012826 [MYH6_7]
- MYH6/129012826 [MYH6_7] --- MYL3
- MYBPC3 --- MYH6/129012826 [MYH6_7]

## Genes
- 129017614: LOW QUALITY PROTEIN: angiotensin-converting enzyme-like protein Ace3 [K01283; EC 3.4.15.1]
- ACE (129017934): (RefSeq) angiotensin-converting enzyme isoform X2 [K01283; EC 3.4.15.1]
- TNF (129038427): (RefSeq) tumor necrosis factor isoform X1 [K03156]
- 129009980: voltage-dependent calcium channel L type alpha-1C [K04850]
- CACNA1D (129034246): voltage-dependent calcium channel L type alpha-1D [K04851]
- CACNA1F (129023840): voltage-dependent calcium channel L type alpha-1F [K04853]
- CACNA1S (129019696): voltage-dependent calcium channel L type alpha-1S [K04857]
- CACNA2D1 (129040537): voltage-dependent calcium channel alpha-2/delta-1 [K04858]
- CACNA2D2 (129033986): voltage-dependent calcium channel alpha-2/delta-2 [K04859]
- CACNA2D3 (129033129): voltage-dependent calcium channel alpha-2/delta-3 [K04860]
- CACNA2D4 (129010175): voltage-dependent calcium channel alpha-2/delta-4 [K04861]
- CACNB1 (129017136): voltage-dependent calcium channel beta-1 [K04862]
- CACNB2 (129044882): voltage-dependent calcium channel beta-2 [K04863]
- CACNG1 (129018210): voltage-dependent calcium channel gamma-1 [K04866]
- CACNG2 (129023426): voltage-dependent calcium channel gamma-2 [K04867]
- CACNG3 (129015696): voltage-dependent calcium channel gamma-3 [K04868]
- CACNG4 (129018209): voltage-dependent calcium channel gamma-4 [K04869]
- CACNG5 (129018208): voltage-dependent calcium channel gamma-5 [K04870]
- CACNG6 (129020661): voltage-dependent calcium channel gamma-6 [K04871]
- CACNG7 (129019851): voltage-dependent calcium channel gamma-7 [K04872]
- CACNG8 (129020660): voltage-dependent calcium channel gamma-8 [K04873]
- RYR2 (129012309): ryanodine receptor 2 [K04962]
- IL6 (129040398): (RefSeq) interleukin-6 isoform X1 [K05405]
- IGF1 (129010938): (RefSeq) insulin-like growth factor I isoform X1 [K05459]
- LAMA1 (129018973): laminin, alpha 1/2 [K05637]
- LAMA2 (129037964): laminin, alpha 1/2 [K05637]
- 129006835: actin beta/gamma 1 [K05692]
- ACTG1 (129018371): actin beta/gamma 1 [K05692]
- ACTB (129041019): actin beta/gamma 1 [K05692]
- ITGB1 (129006069): integrin beta 1 [K05719]
- SLC8A3 (129013017): (RefSeq) sodium/calcium exchanger 3 isoform X3 [K05849]
- SLC8A2 (129020452): (RefSeq) sodium/calcium exchanger 2 isoform X1 [K05849]
- SLC8A1 (129030095): (RefSeq) sodium/calcium exchanger 1 isoform X3 [K05849]
- ATP2A2 (129010099): (RefSeq) sarcoplasmic/endoplasmic reticulum calcium ATPase 2 isoform X1 [K05853; EC 7.2.2.10]
- ATP2A1 (129015819): (RefSeq) sarcoplasmic/endoplasmic reticulum calcium ATPase 1 isoform X1 [K05853; EC 7.2.2.10]
- ATP2A3 (129018097): (RefSeq) sarcoplasmic/endoplasmic reticulum calcium ATPase 3 isoform X1 [K05853; EC 7.2.2.10]
- TNNC1 (129032509): troponin C, slow skeletal and cardiac muscles [K05865]
- DAG1 (129033327): dystroglycan 1 [K06265]
- ITGA2B (129016733): (RefSeq) integrin alpha-IIb [K06476]
- ITGA1 (129036326): integrin alpha 1 [K06480]
- ITGA2 (129037220): integrin alpha 2 [K06481]
- ITGA3 (129017657): integrin alpha 3 [K06482]
- ITGA4 (129032144): integrin alpha 4 [K06483]
- ITGA5 (129010667): integrin alpha 5 [K06484]
- ITGA6 (129031139): integrin alpha 6 [K06485]
- ITGAV (129031423): integrin alpha V [K06487]
- ITGB3 (129017920): integrin beta 3 [K06493]
- ITGB4 (129017886): integrin beta 4 [K06525]
- ITGA7 (129009291): integrin alpha 7 [K06583]
- ITGA8 (129006595): integrin alpha 8 [K06584]
- ITGA9 (129033107): integrin alpha 9 [K06585]
- ITGA10 (129015083): integrin alpha 10 [K06586]
- ITGA11 (129014079): integrin alpha 11 [K06587]
- ITGB5 (129033028): integrin beta 5 [K06588]
- ITGB6 (129031319): integrin beta 6 [K06589]
- ITGB7 (129009734): integrin beta 7 [K06590]
- ITGB8 (129040402): integrin beta 8 [K06591]
- PRKAA2 (129011736): (RefSeq) 5'-AMP-activated protein kinase catalytic subunit alpha-2 isoform X1 [K07198; EC 2.7.11.31]
- PRKAA1 (129037473): (RefSeq) 5'-AMP-activated protein kinase catalytic subunit alpha-1 isoform X1 [K07198; EC 2.7.11.31]
- PRKAB1 (129009975): 5'-AMP-activated protein kinase, regulatory beta subunit [K07199]
- PRKAB2 (129028477): 5'-AMP-activated protein kinase, regulatory beta subunit [K07199]
- PRKAG1 (129009396): 5'-AMP-activated protein kinase, regulatory gamma subunit [K07200]
- PRKAG3 (129031814): 5'-AMP-activated protein kinase, regulatory gamma subunit [K07200]
- PRKAG2 (129039991): 5'-AMP-activated protein kinase, regulatory gamma subunit [K07200]
- DES (129031844): desmin [K07610]
- TPM3 (129018914): tropomyosin 3 [K09290]
- 129031409: tropomyosin 3 [K09290]
- AGT (129013060): angiotensinogen [K09821]
- DMD (129023990): dystrophin [K10366]
- TPM1 (129013918): tropomyosin 1 [K10373]
- TPM2 (129044188): tropomyosin 2 [K10374]
- TPM4 (129020920): tropomyosin 4 [K10375]
- TNNI3 (129020045): troponin I, cardiac muscle [K12044]
- TNNT2 (129019610): troponin T, cardiac muscle [K12045]
- 129014248: actin, alpha cardiac muscle [K12314]
- SGCD (129036789): delta-sarcoglycan [K12563]
- SGCG (129011677): gamma-sarcoglycan [K12564]
- SGCA (129016752): alpha-sarcoglycan [K12565]
- 129042450: beta-sarcoglycan [K12566]
- SGCB (134739418): beta-sarcoglycan [K12566]
- TTN (129032142): (RefSeq) titin isoform X1 [K12567; EC 2.7.11.1]
- MYBPC3 (129008016): myosin-binding protein C, cardiac-type [K12568]
- EMD (129024033): emerin [K12569]
- LMNA (129022856): lamin A/C [K12641]
- MYL3 (129033403): myosin light chain 3 [K12749]
- CAV3 (129033294): caveolin 3 [K12959]
- NOS1 (129010490): (RefSeq) nitric oxide synthase 1 isoform X1 [K13240; EC 1.14.13.39]
- TGFB1 (129021011): (RefSeq) transforming growth factor beta-1 proprotein isoform X2 [K13375]
- TGFB2 (129007599): (RefSeq) transforming growth factor beta-2 proprotein isoform X2 [K13376]
- TGFB3 (129012456): (RefSeq) transforming growth factor beta-3 proprotein isoform X1 [K13377]
- EDN1 (129038021): endothelin-1 [K16366]
- MYH6 (129012824): myosin heavy chain 6/7 [K17751]
- 129012826: myosin heavy chain 6/7 [K17751]
- SSPN (129009727): sarcospan [K22194]
- SNTA1 (129021544): alpha-syntrophin [K24063]
- SNTB2 (129015681): beta-syntrophin [K24064]
- SNTB1 (129042186): beta-syntrophin [K24064]
- DTNA (129018805): dystrobrevin alpha [K26998]
- SGCE (129040232): epsilon-sarcoglycan [K27061]
- SGCZ (129042157): zeta-sarcoglycan [K27062]
